coniferin metabolism

Organism: Eutrema salsugineum
Source: EsalsugineumCyc enzyme list, placed on PMN pathways by enzyme name (computationally predicted pathway/genome database)

Reaction steps:
1. UDP-α-D-glucose + coniferyl alcohol => H+ + coniferin + UDP (EC 2.4.1.111; 2.4.1.111-RXN)
   enzyme: coniferyl alcohol glucosyltransferase, encoded by THHALV10005518M.G
   follows step 2
2. H2O + coniferin => coniferyl alcohol + D-glucopyranose (EC 3.2.1.126; CONIFERIN-BETA-GLUCOSIDASE-RXN)
   no enzyme is linked to this step in the database

Genes (1): THHALV10005518M.G

Identifier: PWY-116
Pathway class: Lignin Biosynthesis; Phenylpropanoid Derivative Degradation
Evidence in the reference record: experimental
References: PMID 11042211, 10973093, 5593877, 4731963, 11430981, 15907484, 11960740, 14503002, 10430877, 14709025, 15986215, 7765617, 7724669, 10412914, 27355, 10853, 6210530, 15144378

Summary (from the reference record of this pathway):
General background: Glucosyltransferases as one subclass of glycosyltransferases are involved in the glucosylation of a broad variety of secondary plant metabolites, amongst them monolignols involved in the metabolic sequence of lignin biosynthesis. Modifying enzymes such as the multigene family of glucosyltransferases contribute to the plasticity of metabolism where corresponding products are either involved in a particular biosynthetic route or may act as gateways into different metabolic pathways [PMID 11042211] [PMID 10973093]. The presence and significance to lignification of glucosylated cinnamyl alcohols in the cambium of woody plants were emphasized several decades ago by Freudenberg [PMID 5593877]. Although glucosyltransferases in general may cover a broad substrate spectrum it has been demonstrated that certain glucosyltransferases exhibit a rather strict specificity towards their substrates [PMID 4731963] [PMID 11430981] [PMID 15907484]. Extensive research has revised the view about how the metabolic sequence for lignin formation proceeds in plants. It appears that the interconversion of lignin precursors may occur at varied points along the lignification pathway, along a preferred metabolic route, but most probably not at the phenylpropanoid acid stage [PMID 11960740] [PMID 14503002]. Furthermore, the ratio of guaiacyl to syringyl units can be modified at the level of CoA esters, cinnamyl aldehydes [PMID 10430877], cinnamyl alcohols [PMID 14709025] and monolignol glucosides. However, it is still a matter of debate whether and to what extent monomeric alcohol and aldehyde glucosides are involved in the in vivo lignin biosynthesis [PMID 11430981] [PMID 15986215] and more research is needed to address this issue. The CAGT activity obtained from seasonal harvests of cambium and developing xylem appeared synchronously with resumption of cambial cell-division activity and is, as its product coniferin, completely undetectable in dormant tissues. This link between cambial and enzymatic activity still remains to be demonstrated for the enzymatic counterpart of this pathway, the coniferin specific β-glucosidase [PMID 7765617] [PMID 7724669] [PMID 10412914] which liberates the aglycones and makes them available for the final assembly of lignin. The turnover of coniferin in pine seedlings has been measured with a half life in the order of 60 to 120 hr, but a quantitative correlation between coniferin turnover and lignification could not be established [PMID 27355]. Coniferin accumulation appears to be under hormonal control. The metabolization of exogenous coniferin in dependence on hormone supplements has been demonstrated in cell cultures of Pinus strobus cambium. A combination of auxin-cytokinin in the media quickly abolished exogenous applied coniferin whereas the control experiment (auxin and cytokinin alone) had no such effect. It was discussed that a defined ratio of auxin to cytokinin promotes coniferin hydrolysis as demonstrated in various plant tissues and that the varying ratio of this plant hormones throughout the cambial region may be the regulative principle for the observed spatial and temporal phenomenon of accumulation or disappearance of coniferin. Proof for the significance of exogenous and endogenous signals on the biosynthesis of phenylpropanoids and their derivatives is also the recently published accumulation of coniferin and syringin upon light induction in roots of Arabidopsis thaliana [PMID 15144378]. The reported coniferin accumulation is the result of a high-irradiance response (HIR) demonstrating the involvement of primary photoreceptors such as phytochrome and cryptochrome. About the pathway: The most prominent monolignol glucoside accumulating in a variety of plants is the 4-O-β-D-glucopyranoside of trans-coniferyl alcohol, i.e. coniferin. The enzyme catalyzing the formation of coniferin has been purified from different plant sources [PMID 10853] and appears to be most active in developing xylem of gymnosperms [PMID 6210530] [PMID 11430981]. The UDPG:coniferyl alcohol glucosyltransferase (CAGT) also glucosylates sinapyl alcohol with high efficiency in pine cambium and cell cultures of Forsythia and Rosa spec. [PMID 10853]. In addition, coniferyl and sinapyl aldehydes have been converted with comparable catalytic efficiency [PMID 6210530] [PMID 11430981] [PMID 10853] (monolignol glucosides biosynthesis). The coniferin specific β-glucosidase (and isomers thereof) was isolated from the differentiating xylem of pines and characterized with regard to biochemical and molecular features [PMID 7765617] [PMID 7724669] [PMID 10412914]. The β-glucosidase specifically acts on coniferin and syringin and has been shown to be exclusively localized to the differentiating xylem [PMID 7724669] supporting a potential role of the enzyme in the lignification process. The in vitro finding that coniferylaldehyde glucoside can be enzymatically derive from coniferin and that the aldehyde glucoside can be deglucosylated to yield coniferylaldehyde suggest an alternative pathway for coniferin to enter the monolignol biosynthetic route [PMID 15986215].
